Tyrosine metabolism - Arthrobacter zhangbolii
KEGG pathway azh00350
Organism: Arthrobacter zhangbolii (Prokaryotes > Bacteria > Actinomycetota > Arthrobacter)
Genes are placed on KEGG's reference pathway by orthology. The organism may not use every step.
Only part of this genome's gene assignments is listed here.
Class: Metabolism > Amino acid metabolism

[Reactions]
- L-Tyrosine <=> 3-(4-Hydroxyphenyl)pyruvate. L-Tyrosine + 2-Oxoglutarate <=> 3-(4-Hydroxyphenyl)pyruvate + L-Glutamate (R00734, EC 2.6.1.1, 2.6.1.9). Catalysed by aspartate aminotransferase: MUK71_12885; histidinol-phosphate aminotransferase: MUK71_06150, MUK71_15555.
- 2-Hydroxy-5-carboxymethylmuconate semialdehyde <=> 5-Carboxymethyl-2-hydroxymuconate. 2-Hydroxy-5-carboxymethylmuconate semialdehyde + NAD+ + H2O <=> 5-Carboxymethyl-2-hydroxymuconate + NADH + H+ (R04418, EC 1.2.1.60). Catalysed by 5-carboxymethyl-2-hydroxymuconic-semialdehyde dehydrogenase: hpaE (MUK71_15060).
- 4-Hydroxyphenylacetaldehyde => 4-Hydroxyphenylethanol. 4-Hydroxyphenylethanol + NAD+ <=> 4-Hydroxyphenylacetaldehyde + NADH + H+ (R04304, EC 1.1.1.90). Catalysed by aryl-alcohol dehydrogenase: MUK71_00915.
- 2-Hydroxyhepta-2,4-dienedioate => 2,4-Dihydroxyhept-2-enedioate. 2-Hydroxyhepta-2,4-dienedioate + H2O <=> 2,4-Dihydroxyhept-2-enedioate (R06897, EC 4.2.1.-). Catalysed by 2-oxo-hept-3-ene-1,7-dioate hydratase: hpaH (MUK71_15050).
- Succinate semialdehyde => Succinate. Succinate semialdehyde + NAD+ + H2O <=> Succinate + NADH + H+ (R00713, EC 1.2.1.16). Catalysed by succinate-semialdehyde dehydrogenase / glutarate-semialdehyde dehydrogenase: MUK71_01530, MUK71_05000, MUK71_14605.
- Succinate semialdehyde => Succinate. Succinate semialdehyde + NADP+ + H2O <=> Succinate + NADPH + H+ (R00714, EC 1.2.1.16, 1.2.1.79). Catalysed by succinate-semialdehyde dehydrogenase / glutarate-semialdehyde dehydrogenase: MUK71_01530, MUK71_05000, MUK71_14605.
- 2-Oxohept-3-enedioate => 2,4-Dihydroxyhept-2-enedioate. 2-Oxohept-3-enedioate + H2O <=> 2,4-Dihydroxyhept-2-enedioate (R04132, EC 4.2.1.-). Catalysed by 2-oxo-hept-3-ene-1,7-dioate hydratase: hpaH.
- 3,4-Dihydroxyphenylethyleneglycol <=> 3,4-Dihydroxymandelaldehyde. 3,4-Dihydroxyphenylethyleneglycol + NAD+ <=> 3,4-Dihydroxymandelaldehyde + NADH + H+ (R04880, EC 1.1.1.1). Catalysed by alcohol dehydrogenase, propanol-preferring: MUK71_02125, MUK71_14390.
